MapMan bin: Chromatin organisation > post-translational histone modification > histone lysine methylation > class-I histone methyltransferase activities > PRC2 histone methylation complex > associated protein factors > histone H3 demethylase (ICU11/CP)
Species: Lonicera japonica
Database: MapMan bin assignment (PLAZA 5.0)
Identifier: 12.3.3.2.1.2.7
Parent bin: Chromatin organisation > post-translational histone modification > histone lysine methylation > class-I histone methyltransferase activities > PRC2 histone methylation complex > associated protein factors

Genes assigned to this bin (2):
- Lj6A751T56
- Lj3A878T23
